Organism: Mus musculus (translated from human by orthology)
Evidence: text mining, prediction, high-throughput screens or automatic expansion of pathway diagrams; not curated as such by hand

Text-mined or predicted regulation:
- Transcription factors without a cited paper, each regulates transcription of [this gene product]: Cebpa, Ctcf, E2f1, E2f4, Ets1, Gata3, Mitf, Sox2, Stat1, Tfap2c [PAZAR, DoRothEA confidence D]; Hbp1 [ReMap, DoRothEA confidence D]

Target: Rab3ip
Identifier: A0A1W2P6M4